Flp/Tad pili in Candidatus Micrarchaeum A DKE

Genome GCF_016806735.1 (Other_Archaea); 2 of 12 orthologous groups present.

- CpaF, Flp/Tad pilus assembly ATPase CpaF/TadA (COG4962): Micr_RS02240 (WP_203135028.1, 544 aa), Micr_RS05050 (WP_203134586.1, 438 aa)
- TadB, Flp/Tad pilus assembly platform protein TadB (COG4965): Micr_RS02255 (WP_203135031.1, 336 aa)
Not found in this genome: CpaA (COG4960), CpaB (COG3745), CpaC (COG4964), CpaE (COG4963), Flp (COG3847), RcpB (COG6008), TadC (COG2064), TadD (COG5010), TadE (COG4961), TadF (COG6007)
